Organism: Homo sapiens
Category: Metabolite Pathway / Metabolic

## Summary
6-Methylheptadecanoylcarnitine is an acylcarnitine. The general role of acylcarnitines is to transport acyl-groups, organic acids and fatty acids, from the cytoplasm into the mitochondria so that they can be broken down to produce energy. As part of this process, 6-methylheptadecanoic acid is first transported into the cell via the long-chain fatty acid transport protein 1 (FATP1). Once inside the cell it undergoes a reaction to form an acyl-CoA derivative called 6-methylheptadecanoyl-CoA. This reaction is facilitated by the long-chain fatty-acid CoA ligase 1 protein, which adds a CoA moiety to appropriate acyl groups. Many acyl-CoA groups will then further react with other zwitterionic compounds such as carnitine (to form acylcarnitines) and amino acids (to form acyl amides). The carnitine needed to form acylcarnitines inside the cell is transported into the cell by the organic cation/carnitine transporter 2. In forming an acylcarnitine derivative, 6-methylheptadecanoyl-CoA reacts with L-carnitine to form 6-methylheptadecanoylcarnitine. This reaction is catalyzed by carnitine O-palmitoyltransferase. This enzyme resides in the mitochondrial outer membrane. While this reaction takes place, the 6-methylheptadecanoylcarnitine is moved into the mitochondrial intermembrane space. Following the reaction, the newly synthesized acylcarnitine is transported into the mitochondrial matrix by a mitochondrial carnitine/acylcarnitine carrier protein found in the mitochondrial inner membrane. Once in the matrix, 6-methylheptadecanoylcarnitine can react with the carnitine O-palmitoyltransferase 2 enzyme found in the mitochondrial inner membrane to once again form 6-methylheptadecanoyl-CoA and L-carnitine. 6-Methylheptadecanoyl-CoA then enters into the mitochondrial beta-oxidation pathway to form aceytl-CoA. Acetyl-CoA can go on to enter the TCA cycle, or it can react with L-carnitine to form L-acetylcarnitine in a reaction catalyzed by Carnitine O-acetyltransferase. This reaction can occur in both directions, and L-acetylcarnitine and CoA can react to form acetyl-CoA and L-carnitine in certain circumstances. Finally, acetyl-CoA in the cytosol can be catalyzed by acetyl-CoA carboxylase 1 to form malonyl-CoA, which inhibits the action of carnitine O-palmitoyltransferase 1, thereby preventing 6-methylheptadecanoylcarnitine from forming and thereby preventing it from being transported into the mitochondria.

## Proteins
Carnitine O-palmitoyltransferase 1, liver isoform (CPT1A, P50416); Long-chain fatty acid transport protein 1 (SLC27A1, Q6PCB7); Mitochondrial carnitine/acylcarnitine carrier protein (SLC25A20, O43772); Long-chain-fatty-acid--CoA ligase 1 (ACSL1, P33121); Acetyl-CoA carboxylase 1 (ACACA, Q13085); Malonyl-CoA decarboxylase, mitochondrial (MLYCD, O95822); Carnitine O-palmitoyltransferase 2, mitochondrial (CPT2, P23786); Carnitine O-acetyltransferase (CRAT, P43155); Transporter

## Genes in the diagram
SLC22A5

## Compounds and other labels in the diagram
Acetyl-CoA; Adenosine monophosphate; Adenosine triphosphate; Biotin; Carbon dioxide; Coenzyme A; Fatty Acids; L-Acetylcarnitine; L-Carnitine; Magnesium; Malonyl-CoA; Manganese; Pyrophosphate

## Reactions among these elements
1. Malonyl-CoA => Acetyl-CoA + Carbon dioxide; enzyme: Malonyl-CoA decarboxylase, mitochondrial (MLYCD)
2. Acetyl-CoA + L-Carnitine <=> L-Acetylcarnitine + Coenzyme A; enzyme: Carnitine O-acetyltransferase (CRAT)
3. L-Acetylcarnitine + L-Carnitine => Acetyl-CoA + Coenzyme A; enzyme: Carnitine O-acetyltransferase (CRAT)
4. Acetyl-CoA => Malonyl-CoA; enzyme: Acetyl-CoA carboxylase 1 (ACACA)

## References
PMID 1607358, PMID 8584017, PMID 14702039, PMID 12189492, PMID 7892212

Pathway: Acylcarnitine 6-Methylheptadecanoylcarnitine (SMP0123673, PW125129)